Thiamine metabolism - Winslowiella toletana
KEGG pathway eto00730
Organism: Winslowiella toletana (Prokaryotes > Bacteria > Enterobacteria > Winslowiella)
Projected from a reference pathway through KEGG orthologs, so not all of it need apply to this organism.
Class: Metabolism > Metabolism of cofactors and vitamins

Thiamine biosynthesis, prokaryotes, AIR (+ DXP/tyrosine) => TMP/TPP (module M00127, complete in this genome):
(1) Sulfur-carrier protein => Adenylyl-[sulfur-carrier protein]. Sulfur-carrier protein + ATP <=> Adenylyl-[sulfur-carrier protein] + Diphosphate (R07459, EC 2.7.7.73). Catalysed by sulfur carrier protein ThiS adenylyltransferase: RIN69_20935.
(2) Adenylyl-[sulfur-carrier protein] => Thiocarboxy-[sulfur-carrier protein]. [Enzyme]-S-sulfanylcysteine + Adenylyl-[sulfur-carrier protein] + Reduced acceptor <=> AMP + Thiocarboxy-[sulfur-carrier protein] + [Enzyme]-cysteine + Acceptor (R07461, EC 2.8.1.4). Catalysed by tRNA uracil 4-sulfurtransferase: thiI (RIN69_05545).
(3) New starting compound: L-Tyrosine => Iminoglycine. L-Tyrosine + S-Adenosyl-L-methionine + Reduced acceptor <=> Iminoglycine + 4-Cresol + 5'-Deoxyadenosine + L-Methionine + Acceptor (R10246, EC 4.1.99.19). Catalysed by 2-iminoacetate synthase: thiH (RIN69_20950).
(4) 1-Deoxy-D-xylulose 5-phosphate + Iminoglycine + Thiocarboxy-[sulfur-carrier protein] => 2-[(2R,5Z)-2-Carboxy-4-methylthiazol-5(2H)-ylidene]ethyl phosphate. 1-Deoxy-D-xylulose 5-phosphate + Iminoglycine + Thiocarboxy-[sulfur-carrier protein] <=> 2-[(2R,5Z)-2-Carboxy-4-methylthiazol-5(2H)-ylidene]ethyl phosphate + Sulfur-carrier protein + 2 H2O (R10247, EC 2.8.1.10). Catalysed by thiazole synthase: RIN69_20945.
(5) 2-[(2R,5Z)-2-Carboxy-4-methylthiazol-5(2H)-ylidene]ethyl phosphate => 2-(2-Carboxy-4-methylthiazol-5-yl)ethyl phosphate. Reaction R09977. No gene is listed for this step.
(6) New starting compound: Aminoimidazole ribotide => 4-Amino-2-methyl-5-(phosphooxymethyl)pyrimidine. Aminoimidazole ribotide + S-Adenosyl-L-methionine <=> 4-Amino-2-methyl-5-(phosphooxymethyl)pyrimidine + 5'-Deoxyadenosine + L-Methionine + Formate + CO (R03472, EC 4.1.99.17). Catalysed by phosphomethylpyrimidine synthase: thiC (RIN69_20925).
(7) 4-Amino-2-methyl-5-(phosphooxymethyl)pyrimidine => 4-Amino-5-hydroxymethyl-2-methylpyrimidine diphosphate. ATP + 4-Amino-2-methyl-5-(phosphooxymethyl)pyrimidine <=> ADP + 4-Amino-5-hydroxymethyl-2-methylpyrimidine diphosphate (R04509, EC 2.7.4.7). Catalysed by hydroxymethylpyrimidine/phosphomethylpyrimidine kinase: thiD (RIN69_14985).
(8) 4-Amino-5-hydroxymethyl-2-methylpyrimidine diphosphate + 2-(2-Carboxy-4-methylthiazol-5-yl)ethyl phosphate => Thiamin monophosphate. 4-Amino-5-hydroxymethyl-2-methylpyrimidine diphosphate + 2-(2-Carboxy-4-methylthiazol-5-yl)ethyl phosphate <=> Thiamin monophosphate + Diphosphate + CO2 (R10712, EC 2.5.1.3). Catalysed by thiamine-phosphate pyrophosphorylase: thiE (RIN69_20930).
(9) Thiamin monophosphate => Thiamin diphosphate. ATP + Thiamin monophosphate <=> ADP + Thiamin diphosphate (R00617, EC 2.7.4.16). Catalysed by thiamine-monophosphate kinase: thiL (RIN69_05515).

Thiamine salvage pathway, HMP/HET => TMP (module M00899, complete in this genome):
(1) 5-(2-Hydroxyethyl)-4-methylthiazole => 4-Methyl-5-(2-phosphooxyethyl)thiazole. ATP + 5-(2-Hydroxyethyl)-4-methylthiazole <=> ADP + 4-Methyl-5-(2-phosphooxyethyl)thiazole (R04448, EC 2.7.1.50). Catalysed by hydroxyethylthiazole kinase: thiM (RIN69_14990).
(2) New starting compound: 4-Amino-5-hydroxymethyl-2-methylpyrimidine => 4-Amino-2-methyl-5-(phosphooxymethyl)pyrimidine. ATP + 4-Amino-5-hydroxymethyl-2-methylpyrimidine <=> ADP + 4-Amino-2-methyl-5-(phosphooxymethyl)pyrimidine (R03471, EC 2.7.1.49). Catalysed by hydroxymethylpyrimidine/phosphomethylpyrimidine kinase: thiD.
(3) 4-Amino-2-methyl-5-(phosphooxymethyl)pyrimidine => 4-Amino-5-hydroxymethyl-2-methylpyrimidine diphosphate. Reaction R04509 (thiD), as in step 7 of module M00127.
(4) 4-Amino-5-hydroxymethyl-2-methylpyrimidine diphosphate + 4-Methyl-5-(2-phosphooxyethyl)thiazole => Thiamin monophosphate. 4-Amino-5-hydroxymethyl-2-methylpyrimidine diphosphate + 4-Methyl-5-(2-phosphooxyethyl)thiazole <=> Diphosphate + Thiamin monophosphate (R03223, EC 2.5.1.3). Catalysed by thiamine-phosphate pyrophosphorylase: thiE.

Further reactions:
  Thiamin monophosphate => Thiamine. Thiamin monophosphate + H2O <=> Thiamine + Orthophosphate (R02135, EC 3.1.3.1, 3.1.3.100). Catalysed by alkaline phosphatase: phoA (RIN69_09815); ribosome biogenesis GTPase / thiamine phosphate phosphatase: rsgA (RIN69_20115).
  Thiamin diphosphate => Thiamin monophosphate. Thiamin diphosphate + H2O <=> Thiamin monophosphate + Orthophosphate (R00615, EC 3.6.1.-). Catalysed by ribosome biogenesis GTPase / thiamine phosphate phosphatase: rsgA.
  Thiamin diphosphate => Thiamin triphosphate. Thiamin diphosphate + ADP <=> Thiamin triphosphate + AMP (R11319, EC 2.7.4.3). Catalysed by adenylate kinase: adk (RIN69_05835).
  Thiamine => 4-Amino-5-hydroxymethyl-2-methylpyrimidine + 5-(2-Hydroxyethyl)-4-methylthiazole. Thiamine + H2O <=> 4-Amino-5-hydroxymethyl-2-methylpyrimidine + 5-(2-Hydroxyethyl)-4-methylthiazole + H+ (R02133, EC 3.5.99.2). Catalysed by thiaminase (transcriptional activator TenA): RIN69_14295.
  Thiamine => Thiamin monophosphate. ATP + Thiamine <=> ADP + Thiamin monophosphate (R02134, EC 2.7.1.89). Catalysed by thiamine kinase: thiK (RIN69_09505).
  4-Amino-5-aminomethyl-2-methylpyrimidine => 4-Amino-5-hydroxymethyl-2-methylpyrimidine. 4-Amino-5-aminomethyl-2-methylpyrimidine + H2O <=> 4-Amino-5-hydroxymethyl-2-methylpyrimidine + Ammonia (R09993, EC 3.5.99.2). Catalysed by thiaminase (transcriptional activator TenA): RIN69_14295.
  D-Glyceraldehyde 3-phosphate + Pyruvate => 1-Deoxy-D-xylulose 5-phosphate. Pyruvate + D-Glyceraldehyde 3-phosphate <=> 1-Deoxy-D-xylulose 5-phosphate + CO2 (R05636, EC 2.2.1.7). Catalysed by 1-deoxy-D-xylulose-5-phosphate synthase: dxs (RIN69_05530).
  [Enzyme]-cysteine + L-Cysteine => [Enzyme]-S-sulfanylcysteine. [Enzyme]-cysteine + L-Cysteine <=> [Enzyme]-S-sulfanylcysteine + L-Alanine (R07460, EC 2.8.1.7). Catalysed by cysteine desulfurase: RIN69_16755.

Modules complete in this genome:
  Thiamine biosynthesis, prokaryotes, AIR (+ DXP/tyrosine) => TMP/TPP (M00127)
  Thiamine salvage pathway, HMP/HET => TMP (M00899)
